Organism: Gephyromycinifex aptenodytis NJES-13, genome GCF_012277275.1 (Actinomycetota); 9 of 11 orthologous groups of one pathway present.

- Cdd, Cytidine deaminase (COG0295; EC 3.5.4.5): G9V96_RS00260 (WP_226913345.1, 139 aa), G9V96_RS11410 (WP_168583130.1, 150 aa)
  (1) cytidine + H2O + H(+) = uridine + NH4(+). (2) 2'-deoxycytidine + H2O + H(+) = 2'-deoxyuridine + NH4(+)
- SsnA, Cytosine deaminase (COG0402; EC 3.5.4.1): G9V96_RS11165 (WP_264318433.1, 412 aa), G9V96_RS11525 (WP_168583150.1, 447 aa)
  cytosine + H2O + H(+) = uracil + NH4(+)
- Upp, Uracil phosphoribosyltransferase (COG0035; EC 2.4.2.9): G9V96_RS07425 (WP_168582461.1, 213 aa)
  UMP + diphosphate = 5-phospho-alpha-D-ribose 1-diphosphate + uracil
- PyrR, Uracil phosphoribosyltransferase (COG2065; EC 2.4.2.9): G9V96_RS00280 (WP_168583746.1, 201 aa)
  UMP + diphosphate = 5-phospho-alpha-D-ribose 1-diphosphate + uracil
- DeoA, Thymidine phosphorylase (COG0213; EC 2.4.2.4): G9V96_RS00265 (WP_168581243.1, 431 aa)
  thymidine + phosphate = 2-deoxy-alpha-D-ribose 1-phosphate + thymine
- NrdB, Ribonucleotide reductase beta subunit (COG0208; EC 1.17.4.1): G9V96_RS03390 (WP_168581783.1, 364 aa)
  a 2'-deoxyribonucleoside 5'-diphosphate + [thioredoxin]-disulfide + H2O = a ribonucleoside 5'-diphosphate + [thioredoxin]-dithiol
- NrdA, Ribonucleotide reductase alpha subunit (COG0209; EC 1.17.4.1): G9V96_RS03060 (WP_168581723.1, 960 aa), G9V96_RS03395 (WP_168581784.1, 964 aa)
  a 2'-deoxyribonucleoside 5'-diphosphate + [thioredoxin]-disulfide + H2O = a ribonucleoside 5'-diphosphate + [thioredoxin]-dithiol
- Udp, Uridine phosphorylase (COG2820; EC 2.4.2.3): G9V96_RS10945 (WP_168583052.1, 264 aa)
  uridine + phosphate = alpha-D-ribose 1-phosphate + uracil
- URH1, Pyrimidine-specific ribonucleoside hydrolase (COG1957; EC 3.2.2.8): G9V96_RS14105 (WP_168583601.1, 322 aa)
  a pyrimidine ribonucleoside + H2O = a pyrimidine nucleobase + D-ribose
Not found in this genome: Udk (COG0572), Tdk (COG1435)

Pathway or system: Pyrimidine salvage.
